Ectoine biosynthesis in Henriciella mobilis

Class: Amine and polyamine biosynthesis. Proteins placed by automatic annotation (unreviewed entries).

Sub-pathway: L-ectoine from L-aspartate 4-semialdehyde
Step 1 of 3: diaminobutyrate--2-oxoglutarate transaminase (EC 2.6.1.76). Genes: ectB (D1223_18670, A0A399R6J5)
  L-2,4-diaminobutanoate + 2-oxoglutarate = L-aspartate 4-semialdehyde + L-glutamate [RHEA:11160]
Step 2 of 3: diaminobutyrate acetyltransferase (EC 2.3.1.178). Genes: ectA (D1223_18665, A0A399RBU6)
  L-2,4-diaminobutanoate + acetyl-CoA = (2S)-4-acetamido-2-aminobutanoate + CoA + H(+) [RHEA:16901]
Step 3 of 3: ectoine synthase (EC 4.2.1.108). Genes: ectC (D1223_18675, A0A399RBP0)
  (2S)-4-acetamido-2-aminobutanoate = L-ectoine + H2O [RHEA:17281]
